Valine, leucine and isoleucine biosynthesis - Trabulsiella odontotermitis
KEGG pathway toe00290
Organism: Trabulsiella odontotermitis (Prokaryotes > Bacteria > Enterobacteria > Trabulsiella)
Derived from the reference map by orthology, which does not show that the pathway is active here.
Class: Metabolism > Amino acid metabolism

Valine/isoleucine biosynthesis, pyruvate => valine / 2-oxobutanoate => isoleucine (module M00019, complete in this genome):
(1) Pyruvate => (S)-2-Acetolactate. (S)-2-Acetolactate + CO2 <=> 2 Pyruvate (R00226, EC 2.2.1.6). Catalysed by acetolactate synthase I/II/III large subunit: ilvI (QMG90_17815), ilvG (QMG90_21255), ilvB (QMG90_00130); acetolactate synthase I/III small subunit: ilvN (QMG90_17810), ilvN (QMG90_00135); acetolactate synthase II small subunit: ilvM (QMG90_21250).
(2) (S)-2-Acetolactate <=> 3-Hydroxy-3-methyl-2-oxobutanoic acid (R05071, EC 1.1.1.86). Catalysed by ketol-acid reductoisomerase: ilvC (QMG90_21220).
(3) 3-Hydroxy-3-methyl-2-oxobutanoic acid <=> (R)-2,3-Dihydroxy-3-methylbutanoate. (R)-2,3-Dihydroxy-3-methylbutanoate + NADP+ <=> 3-Hydroxy-3-methyl-2-oxobutanoic acid + NADPH + H+ (R04440, EC 1.1.1.86). Catalysed by ketol-acid reductoisomerase: ilvC.
Alternative to steps 2-3: (S)-2-Acetolactate => (R)-2,3-Dihydroxy-3-methylbutanoate. (R)-2,3-Dihydroxy-3-methylbutanoate + NADP+ <=> (S)-2-Acetolactate + NADPH + H+ (R04439, EC 1.1.1.86). Catalysed by ketol-acid reductoisomerase: ilvC.
(4) (R)-2,3-Dihydroxy-3-methylbutanoate => 3-Methyl-2-oxobutanoic acid. (R)-2,3-Dihydroxy-3-methylbutanoate <=> 3-Methyl-2-oxobutanoic acid + H2O (R04441, EC 4.2.1.9). Catalysed by dihydroxy-acid dehydratase: ilvD (QMG90_21240).
(5) 3-Methyl-2-oxobutanoic acid => L-Valine. L-Valine + 2-Oxoglutarate <=> 3-Methyl-2-oxobutanoic acid + L-Glutamate (R01214, EC 2.6.1.42). Catalysed by branched-chain amino acid aminotransferase: QMG90_21245.
(6) New starting compound: 2-Oxobutanoate => (S)-2-Aceto-2-hydroxybutanoate. Pyruvate + 2-Oxobutanoate <=> (S)-2-Aceto-2-hydroxybutanoate + CO2 (R08648, EC 2.2.1.6). Catalysed by acetolactate synthase I/II/III large subunit: ilvI, ilvG, ilvB; acetolactate synthase I/III small subunit: ilvN; acetolactate synthase II small subunit: ilvM.
(7) (S)-2-Aceto-2-hydroxybutanoate <=> (R)-3-Hydroxy-3-methyl-2-oxopentanoate (R05069, EC 1.1.1.86). Catalysed by ketol-acid reductoisomerase: ilvC.
(8) (R)-3-Hydroxy-3-methyl-2-oxopentanoate <=> (R)-2,3-Dihydroxy-3-methylpentanoate. (R)-2,3-Dihydroxy-3-methylpentanoate + NADP+ <=> (R)-3-Hydroxy-3-methyl-2-oxopentanoate + NADPH + H+ (R05068, EC 1.1.1.86). Catalysed by ketol-acid reductoisomerase: ilvC.
(9) (R)-2,3-Dihydroxy-3-methylpentanoate => (S)-3-Methyl-2-oxopentanoic acid. (R)-2,3-Dihydroxy-3-methylpentanoate <=> (S)-3-Methyl-2-oxopentanoic acid + H2O (R05070, EC 4.2.1.9). Catalysed by dihydroxy-acid dehydratase: ilvD.
(10) (S)-3-Methyl-2-oxopentanoic acid => L-Isoleucine. L-Isoleucine + 2-Oxoglutarate <=> (S)-3-Methyl-2-oxopentanoic acid + L-Glutamate (R02199, EC 2.6.1.42). Catalysed by branched-chain amino acid aminotransferase: QMG90_21245.

Leucine biosynthesis, 2-oxoisovalerate => 2-oxoisocaproate (module M00432, complete in this genome):
(1) 3-Methyl-2-oxobutanoic acid + Acetyl-CoA => alpha-Isopropylmalate. alpha-Isopropylmalate + CoA <=> Acetyl-CoA + 3-Methyl-2-oxobutanoic acid + H2O (R01213, EC 2.3.3.13). Catalysed by 2-isopropylmalate synthase: leuA (QMG90_17825).
(2) alpha-Isopropylmalate <=> (2R,3S)-3-Isopropylmalate. alpha-Isopropylmalate <=> 2-Isopropylmaleate + H2O (R03968, EC 4.2.1.33). Catalysed by 3-isopropylmalate/(R)-2-methylmalate dehydratase large subunit: leuC (QMG90_17835); 3-isopropylmalate/(R)-2-methylmalate dehydratase small subunit: leuD (QMG90_17840). Then: (2R,3S)-3-Isopropylmalate <=> 2-Isopropylmaleate + H2O (R04001, EC 4.2.1.33). Catalysed by 3-isopropylmalate/(R)-2-methylmalate dehydratase large subunit: leuC; 3-isopropylmalate/(R)-2-methylmalate dehydratase small subunit: leuD.
(3) (2R,3S)-3-Isopropylmalate => 4-Methyl-2-oxopentanoate. (2R,3S)-3-Isopropylmalate + NAD+ <=> (2S)-2-Isopropyl-3-oxosuccinate + NADH + H+ (R04426, EC 1.1.1.85). Catalysed by 3-isopropylmalate dehydrogenase: leuB (QMG90_17830). Then: 4-Methyl-2-oxopentanoate + CO2 <=> (2S)-2-Isopropyl-3-oxosuccinate (R01652). Non-enzymatic.

Isoleucine biosynthesis, pyruvate => 2-oxobutanoate (module M00535, partly present):
(1) Pyruvate => (R)-2-Methylmalate. Reaction R07399. No gene is listed for this step.
(2) (R)-2-Methylmalate => 2-Methylmaleate. (R)-2-Methylmalate <=> 2-Methylmaleate + H2O (R03896, EC 4.2.1.35). Catalysed by 3-isopropylmalate/(R)-2-methylmalate dehydratase large subunit: leuC; 3-isopropylmalate/(R)-2-methylmalate dehydratase small subunit: leuD.
(3) 2-Methylmaleate => D-erythro-3-Methylmalate. 2-Methylmaleate + H2O <=> D-erythro-3-Methylmalate (R03898, EC 4.2.1.35). Catalysed by 3-isopropylmalate/(R)-2-methylmalate dehydratase large subunit: leuC; 3-isopropylmalate/(R)-2-methylmalate dehydratase small subunit: leuD.
(4) D-erythro-3-Methylmalate => 2-Oxobutanoate. 2-Oxobutanoate + CO2 + NADH + H+ <=> D-erythro-3-Methylmalate + NAD+ (R00994, EC 1.1.1.85). Catalysed by 3-isopropylmalate dehydrogenase: leuB.

Further reactions:
L-Threonine => 2-Oxobutanoate. L-Threonine <=> 2-Oxobutanoate + Ammonia (R00996, EC 4.3.1.19). Catalysed by threonine dehydratase: tdcB (QMG90_18850), ilvA (QMG90_21235).
3-Methyl-2-oxobutanoic acid <=> L-Valine. L-Valine + Pyruvate <=> 3-Methyl-2-oxobutanoic acid + L-Alanine (R01215, EC 2.6.1.66). Catalysed by valine--pyruvate aminotransferase: avtA (QMG90_00580); alanine-synthesizing transaminase: alaA (QMG90_07580).
L-Leucine <=> 4-Methyl-2-oxopentanoate. L-Leucine + 2-Oxoglutarate <=> 4-Methyl-2-oxopentanoate + L-Glutamate (R01090, EC 2.6.1.42). Catalysed by branched-chain amino acid aminotransferase: QMG90_21245.

Compounds on the reference map, across all species:
Pyruvate; Acetyl-CoA; 2-Oxobutanoate; L-Leucine; 3-Methyl-2-oxobutanoic acid; L-Valine; L-Threonine; 4-Methyl-2-oxopentanoate; L-Isoleucine; (S)-3-Methyl-2-oxopentanoic acid; 2-Methylmaleate; alpha-Isopropylmalate; (R)-2-Methylmalate; 2-Isopropylmaleate; 3-Hydroxy-3-methyl-2-oxobutanoic acid; (2S)-2-Isopropyl-3-oxosuccinate; (R)-2,3-Dihydroxy-3-methylbutanoate; (2R,3S)-3-Isopropylmalate; (S)-2-Aceto-2-hydroxybutanoate; (R)-2,3-Dihydroxy-3-methylpentanoate; (S)-2-Acetolactate; D-erythro-3-Methylmalate; (R)-3-Hydroxy-3-methyl-2-oxopentanoate

Modules complete in this genome:
Valine/isoleucine biosynthesis, pyruvate => valine / 2-oxobutanoate => isoleucine (M00019)
Isoleucine biosynthesis, threonine => 2-oxobutanoate => isoleucine (M00570)
Leucine biosynthesis, 2-oxoisovalerate => 2-oxoisocaproate (M00432)

Related pathways:
Glycine, serine and threonine metabolism; Valine, leucine and isoleucine degradation; Pyruvate metabolism
